Organism: Pseudoduganella violacea. Proteins placed by automatic annotation (unreviewed entries).

Sub-pathway: GMP from XMP (L-Gln route)
Step 1 of 1: GMP synthase (glutamine-hydrolyzing) (EC 6.3.5.2). Genes: guaA (FHS03_005308, A0A7W5FWU8)
  XMP + L-glutamine + ATP + H2O = GMP + L-glutamate + AMP + diphosphate + 2 H(+) [RHEA:11680]

Pathway: GMP biosynthesis (purine metabolism) in Pseudoduganella violacea.
